Alpha-ribazole biosynthesis in Pseudoalteromonas luteoviolacea DSM 6061

Class: Nucleoside biosynthesis. Proteins placed by automatic annotation (unreviewed entries).

Sub-pathway: alpha-ribazole from 5,6-dimethylbenzimidazole
Step 1 of 2: nicotinate-nucleotide--dimethylbenzimidazole phosphoribosyltransferase (EC 2.4.2.21). Genes: cobT (N475_07485, A0A162AAU9)
  5,6-dimethylbenzimidazole + nicotinate beta-D-ribonucleotide = alpha-ribazole 5'-phosphate + nicotinate + H(+) [RHEA:11196]
